Organism: Homo sapiens

Predicted complexes listed under this subunit:
- LYN, HOXB5, ZBTB38, [this subunit] [hu.MAP2]
- HOXA5, PITX1, ZBTB38, [this subunit] [hu.MAP3]
- ZBTB38, [this subunit] [hu.MAP, hu.MAP2, hu.MAP3]
- LTA4H, ZEB1, GTF2A1, [this subunit] [Havugimana2012]

Subunit: SIRT1